Organism: Streptomyces lydicamycinicus. Proteins placed by automatic annotation (unreviewed entries).

Other members. Genes: efp (TPA0598_06_00710, A0A0P4RAA2)

Pathway: polypeptide chain elongation (protein biosynthesis) in Streptomyces lydicamycinicus.
